Organism: Chlamydomonas reinhardtii
Source: MapMan bin assignment (PLAZA 5.0)

Genes assigned to this bin (1):
- CHLRE_17g705400v5 (uncharacterized protein)

MapMan bin: Protein homeostasis > ubiquitin-proteasome system > 26S proteasome > 20S core particle > alpha-type components > component alpha type-1
Identifier: 19.2.5.1.1.1
Parent bin: Protein homeostasis > ubiquitin-proteasome system > 26S proteasome > 20S core particle > alpha-type components
